Alanine, aspartate and glutamate metabolism - Rousettus aegyptiacus (Egyptian rousette)
KEGG pathway ray00250
Organism: Rousettus aegyptiacus (Egyptian rousette) (Eukaryotes > Animals > Mammals > Chiroptera)
Projected from a reference pathway through KEGG orthologs, so not all of it need apply to this organism.
Class: Metabolism > Amino acid metabolism

GABA (gamma-Aminobutyrate) shunt (module M00027, complete in this genome):
Step 1: L-Glutamate => 4-Aminobutanoate. L-Glutamate <=> 4-Aminobutanoate + CO2 (R00261, EC 4.1.1.15). Catalysed by glutamate decarboxylase: GAD1 (107521061), 107503334, GAD2 (107500115).
Step 2: 4-Aminobutanoate <=> Succinate semialdehyde. 4-Aminobutanoate + 2-Oxoglutarate <=> Succinate semialdehyde + L-Glutamate (R01648, EC 2.6.1.19). Catalysed by 4-aminobutyrate aminotransferase / (S)-3-amino-2-methylpropionate transaminase: ABAT (107515376).
Step 3: Succinate semialdehyde => Succinate. Succinate semialdehyde + NAD+ + H2O <=> Succinate + NADH + H+ (R00713, EC 1.2.1.24). Catalysed by succinate-semialdehyde dehydrogenase: ALDH5A1 (107508881).

Further reactions:
L-Glutamate <=> Ammonia + 2-Oxoglutarate. L-Glutamate + NAD+ + H2O <=> 2-Oxoglutarate + Ammonia + NADH + H+ (R00243, EC 1.4.1.3). Catalysed by glutamate dehydrogenase (NAD(P)+): GLUD1 (107509902).
L-Glutamate <=> Ammonia + 2-Oxoglutarate. L-Glutamate + NADP+ + H2O <=> 2-Oxoglutarate + Ammonia + NADPH + H+ (R00248, EC 1.4.1.3). Catalysed by glutamate dehydrogenase (NAD(P)+): GLUD1.
L-Glutamate => L-Glutamine. ATP + L-Glutamate + Ammonia <=> ADP + Orthophosphate + L-Glutamine (R00253, EC 6.3.1.2). Catalysed by glutamine synthetase: GLUL (107511281).
L-Glutamine => Ammonia + L-Glutamate. L-Glutamine + H2O <=> L-Glutamate + Ammonia (R00256, EC 3.5.1.2, 6.3.5.5). Catalysed by glutaminase: GLS (107519185), GLS2 (107521222); carbamoyl-phosphate synthase / aspartate carbamoyltransferase / dihydroorotase: CAD (107502147).
Ammonia => Carbamoyl phosphate. 2 ATP + Ammonia + CO2 + H2O <=> 2 ADP + Orthophosphate + Carbamoyl phosphate (R00149, EC 6.3.4.16). Catalysed by carbamoyl-phosphate synthase (ammonia): CPS1 (107517643).
L-Glutamine => Carbamoyl phosphate. 2 ATP + L-Glutamine + HCO3- + H2O <=> 2 ADP + Orthophosphate + L-Glutamate + Carbamoyl phosphate (R00575, EC 6.3.5.5). Catalysed by carbamoyl-phosphate synthase / aspartate carbamoyltransferase / dihydroorotase: CAD.
2-Oxoglutaramate => 2-Oxoglutarate. 2-Oxoglutaramate + H2O <=> 2-Oxoglutarate + Ammonia (R00269, EC 3.5.1.3). Catalysed by omega-amidase: NIT2 (107510800).
L-Glutamine => D-Glucosamine 6-phosphate. L-Glutamine + D-Fructose 6-phosphate <=> L-Glutamate + D-Glucosamine 6-phosphate (R00768, EC 2.6.1.16). Catalysed by glutamine---fructose-6-phosphate transaminase (isomerizing): GFPT2 (107512329), GFPT1 (107501869).
L-Glutamine => 5-Phosphoribosylamine. 5-Phosphoribosylamine + Diphosphate + L-Glutamate <=> L-Glutamine + 5-Phospho-alpha-D-ribose 1-diphosphate + H2O (R01072, EC 2.4.2.14). Catalysed by amidophosphoribosyltransferase: PPAT (107517719).
(S)-1-Pyrroline-5-carboxylate <=> L-Glutamate. (S)-1-Pyrroline-5-carboxylate + NAD+ + 2 H2O <=> L-Glutamate + NADH + H+ (R00707, EC 1.2.1.88). Catalysed by 1-pyrroline-5-carboxylate dehydrogenase: ALDH4A1 (107501837).
(S)-1-Pyrroline-5-carboxylate <=> L-Glutamate. (S)-1-Pyrroline-5-carboxylate + NADP+ + 2 H2O <=> L-Glutamate + NADPH + H+ (R00708, EC 1.2.1.88). Catalysed by 1-pyrroline-5-carboxylate dehydrogenase: ALDH4A1.
Citrate => beta-Citryl-L-glutamate. ATP + Citrate + L-Glutamate <=> ADP + Orthophosphate + beta-Citryl-L-glutamate (R10677, EC 6.3.1.17). Catalysed by beta-citrylglutamate/N-acetylaspartylglutamate synthase: RIMKLB (107501656).
L-Alanine <=> Pyruvate. L-Alanine + 2-Oxoglutarate <=> Pyruvate + L-Glutamate (R00258, EC 2.6.1.2). Catalysed by alanine transaminase: GPT2 (107512265), GPT (107503496).
L-Alanine => Pyruvate. L-Alanine + Glyoxylate <=> Pyruvate + Glycine (R00369, EC 2.6.1.44). Catalysed by alanine-glyoxylate transaminase / (R)-3-amino-2-methylpropionate-pyruvate transaminase: AGXT2 (107509702); alanine-glyoxylate transaminase / serine-glyoxylate transaminase / serine-pyruvate transaminase: AGXT (107510573).
2-Oxosuccinamate => Oxaloacetate. 2-Oxosuccinamate + H2O <=> Oxaloacetate + Ammonia (R00348, EC 3.5.1.3). Catalysed by omega-amidase: NIT2.
L-Aspartate <=> Oxaloacetate. L-Aspartate + 2-Oxoglutarate <=> Oxaloacetate + L-Glutamate (R00355, EC 2.6.1.1). Catalysed by aspartate aminotransferase, cytoplasmic: GOT1 (107520390), GOT1L1 (107515948); aspartate aminotransferase, mitochondrial: GOT2 (107516346).
L-Aspartate => Oxaloacetate. L-Aspartate + H2O + Oxygen <=> Oxaloacetate + Ammonia + Hydrogen peroxide (R00357, EC 1.4.3.2). Catalysed by L-amino-acid oxidase: 107508277, IL4I1 (107500425).
D-Aspartate => Oxaloacetate. D-Aspartate + H2O + Oxygen <=> Oxaloacetate + Ammonia + Hydrogen peroxide (R00359, EC 1.4.3.1). Catalysed by D-aspartate oxidase: DDO (107506322).
L-Asparagine => L-Aspartate. L-Asparagine + H2O <=> L-Aspartate + Ammonia (R00485, EC 3.5.1.1). Catalysed by L-asparaginase / beta-aspartyl-peptidase: ASRGL1 (107501603).
L-Aspartate => N-Acetyl-L-aspartate. Acetyl-CoA + L-Aspartate <=> CoA + N-Acetyl-L-aspartate (R00487, EC 2.3.1.17). Catalysed by aspartate N-acetyltransferase: ASPNAT (107517990).
N-Acetyl-L-aspartate => L-Aspartate. N-Acetyl-L-aspartate + H2O <=> Acetate + L-Aspartate (R00488, EC 3.5.1.15). Catalysed by aspartoacylase: ASPA (107507681).
L-Aspartate <=> L-Asparagine. ATP + L-Aspartate + L-Glutamine + H2O <=> AMP + Diphosphate + L-Asparagine + L-Glutamate (R00578, EC 6.3.5.4). Catalysed by asparagine synthase (glutamine-hydrolysing): ASNS (107504473).
L-Aspartate => N6-(1,2-Dicarboxyethyl)-AMP. GTP + IMP + L-Aspartate <=> GDP + Orthophosphate + N6-(1,2-Dicarboxyethyl)-AMP (R01135, EC 6.3.4.4). Catalysed by adenylosuccinate synthase: ADSS2 (107513983), ADSS1 (107498401).
N6-(1,2-Dicarboxyethyl)-AMP => Fumarate. N6-(1,2-Dicarboxyethyl)-AMP <=> Fumarate + AMP (R01083, EC 4.3.2.2). Catalysed by adenylosuccinate lyase: ADSL (107500822).
L-Aspartate => N-Carbamoyl-L-aspartate. Carbamoyl phosphate + L-Aspartate <=> Orthophosphate + N-Carbamoyl-L-aspartate (R01397, EC 2.1.3.2). Catalysed by carbamoyl-phosphate synthase / aspartate carbamoyltransferase / dihydroorotase: CAD.
L-Aspartate => N-(L-Arginino)succinate. ATP + L-Citrulline + L-Aspartate <=> AMP + Diphosphate + N-(L-Arginino)succinate (R01954, EC 6.3.4.5). Catalysed by argininosuccinate synthase: ASS1 (107504547).
N-(L-Arginino)succinate => Fumarate. N-(L-Arginino)succinate <=> Fumarate + L-Arginine (R01086, EC 4.3.2.1). Catalysed by argininosuccinate lyase: ASL (107507442).
N-Acetyl-L-aspartate => N-Acetylaspartylglutamate. ATP + N-Acetyl-L-aspartate + L-Glutamate <=> ADP + Orthophosphate + N-Acetylaspartylglutamate (R10678, EC 6.3.2.41, 6.3.2.42). Catalysed by beta-citrylglutamate/N-acetylaspartylglutamate synthase: RIMKLB; N-acetylaspartylglutamate/N-acetylaspartylglutamylglutamate synthase: RIMKLA (107508299).
N-Acetylaspartylglutamate => N-Acetyl-L-aspartate. N-Acetylaspartylglutamate + H2O <=> N-Acetyl-L-aspartate + L-Glutamate (R10687, EC 3.4.17.21). Catalysed by glutamate carboxypeptidase II (folate hydrolase 1): FOLH1B (107514943).
N-Acetylaspartylglutamate => N-Acetylaspartylglutamylglutamate. ATP + N-Acetylaspartylglutamate + L-Glutamate <=> ADP + Orthophosphate + N-Acetylaspartylglutamylglutamate (R10693, EC 6.3.2.42). Catalysed by N-acetylaspartylglutamate/N-acetylaspartylglutamylglutamate synthase: RIMKLA.
N-Acetylaspartylglutamylglutamate => N-Acetylaspartylglutamate. N-Acetylaspartylglutamylglutamate + H2O <=> N-Acetylaspartylglutamate + L-Glutamate (R10688, EC 3.4.17.21). Catalysed by glutamate carboxypeptidase II (folate hydrolase 1): FOLH1B.

Compounds on the reference map, across all species:
Ammonia; Pyruvate; L-Glutamate; 2-Oxoglutarate; Oxaloacetate; L-Alanine; Succinate; L-Aspartate; L-Glutamine; Fumarate; L-Asparagine; Citrate; Carbamoyl phosphate; Succinate semialdehyde; 4-Aminobutanoate; D-Glucosamine 6-phosphate; D-Aspartate; N-Carbamoyl-L-aspartate; 2-Oxoglutaramate; N-Acetyl-L-aspartate; 2-Oxosuccinamate; 5-Phosphoribosylamine; N-(L-Arginino)succinate; N6-(1,2-Dicarboxyethyl)-AMP; (S)-1-Pyrroline-5-carboxylate; N-Acetylaspartylglutamate; beta-Citryl-L-glutamate; N-Acetylaspartylglutamylglutamate

Modules complete in this genome:
GABA (gamma-Aminobutyrate) shunt (M00027)

Related pathways:
Glycolysis / Gluconeogenesis; Citrate cycle (TCA cycle); Arginine biosynthesis; Purine metabolism; Pyrimidine metabolism; Glycine, serine and threonine metabolism; Arginine and proline metabolism; Histidine metabolism; beta-Alanine metabolism; D-Amino acid metabolism; Glutathione metabolism; Amino sugar and nucleotide sugar metabolism; Pyruvate metabolism; Glyoxylate and dicarboxylate metabolism; Butanoate metabolism; Nicotinate and nicotinamide metabolism; Pantothenate and CoA biosynthesis; Porphyrin metabolism; Nitrogen metabolism
